# Ribosome - Klebsiella pasteurii
KEGG pathway kpas03010
Organism: Klebsiella pasteurii (Prokaryotes > Bacteria > Enterobacteria > Klebsiella)
Derived from the reference map by orthology, which does not show that the pathway is active here.
Class: Genetic Information Processing > Translation

Genes:
- rplA (LUW96_07955): large subunit ribosomal protein L1 [K02863]
- rplJ (LUW96_07960): large subunit ribosomal protein L10 [K02864]
- rplK (LUW96_07950): large subunit ribosomal protein L11 [K02867]
- rplN (LUW96_04320): large subunit ribosomal protein L14 [K02874]
- rplO (LUW96_04275): large subunit ribosomal protein L15 [K02876]
- rplP (LUW96_04335): large subunit ribosomal protein L16 [K02878]
- rplQ (LUW96_04240): large subunit ribosomal protein L17 [K02879]
- rplR (LUW96_04290): large subunit ribosomal protein L18 [K02881]
- rplB (LUW96_04355): large subunit ribosomal protein L2 [K02886]
- rplT (LUW96_23555): large subunit ribosomal protein L20 [K02887]
- rplU (LUW96_03730): large subunit ribosomal protein L21 [K02888]
- rplV (LUW96_04345): large subunit ribosomal protein L22 [K02890]
- rplW (LUW96_04360): large subunit ribosomal protein L23 [K02892]
- rplX (LUW96_04315): large subunit ribosomal protein L24 [K02895]
- rplY (LUW96_26670): large subunit ribosomal protein L25 [K02897]
- rpmA (LUW96_03725): large subunit ribosomal protein L27 [K02899]
- rpmB (LUW96_05900): large subunit ribosomal protein L28 [K02902]
- rpmC (LUW96_04330): large subunit ribosomal protein L29 [K02904]
- rplC (LUW96_04370): large subunit ribosomal protein L3 [K02906]
- rpmD (LUW96_04280): large subunit ribosomal protein L30 [K02907]
- rpmF (LUW96_17905): large subunit ribosomal protein L32 [K02911]
- rpmG (LUW96_05895): large subunit ribosomal protein L33 [K02913]
- rpmH (LUW96_06525): large subunit ribosomal protein L34 [K02914]
- rpmI (LUW96_23560): large subunit ribosomal protein L35 [K02916]
- rpmJ (LUW96_04265): large subunit ribosomal protein L36 [K02919]
- ykgO (LUW96_13275): large subunit ribosomal protein L36 [K02919]
- rplD (LUW96_04365): large subunit ribosomal protein L4 [K02926]
- rplE (LUW96_04310): large subunit ribosomal protein L5 [K02931]
- rplL (LUW96_07965): large subunit ribosomal protein L7/L12 [K02935]
- rplI (LUW96_09160): large subunit ribosomal protein L9 [K02939]
- rpsA (LUW96_16745): small subunit ribosomal protein S1 [K02945]
- rpsK (LUW96_04255): small subunit ribosomal protein S11 [K02948]
- rpsL (LUW96_04410): small subunit ribosomal protein S12 [K02950]
- rpsM (LUW96_04260): small subunit ribosomal protein S13 [K02952]
- rpsN (LUW96_04305): small subunit ribosomal protein S14 [K02954]
- rpsO (LUW96_03615): small subunit ribosomal protein S15 [K02956]
- rpsP (LUW96_00115): small subunit ribosomal protein S16 [K02959]
- rpsQ (LUW96_04325): small subunit ribosomal protein S17 [K02961]
- rpsR (LUW96_09155): small subunit ribosomal protein S18 [K02963]
- rpsS (LUW96_04350): small subunit ribosomal protein S19 [K02965]
- rpsB (LUW96_11645): small subunit ribosomal protein S2 [K02967]
- rpsT (LUW96_10795): small subunit ribosomal protein S20 [K02968]
- rpsU (LUW96_03060): small subunit ribosomal protein S21 [K02970]
- rpsC (LUW96_04340): small subunit ribosomal protein S3 [K02982]
- rpsD (LUW96_04250): small subunit ribosomal protein S4 [K02986]
- rpsE (LUW96_04285): small subunit ribosomal protein S5 [K02988]
- rpsF (LUW96_09145): small subunit ribosomal protein S6 [K02990]
- rpsG (LUW96_04405): small subunit ribosomal protein S7 [K02992]
- rpsH (LUW96_04300): small subunit ribosomal protein S8 [K02994]
- rpsI (LUW96_03895): small subunit ribosomal protein S9 [K02996]
